One subsystem of Hypericibacter-adhaerens (paromita98/RECONSTRUCTION-OF-GENOME-SCALE-METABOLIC-MODEL), a genome-scale metabolic model of Hypericibacter adhaerens: 3 reactions and 1 gene.

1. Ribitol:NAD+ 2-oxidoreductase, EC 1.1.1.56
   NAD + Ribitol <-> H+ + NADH + D-Ribulose  (cytosol)

2. ATP:D-ribulose 5-phosphotransferase, EC 2.7.1.47
   ATP + D-Ribulose -> H+ + ADP + D-Ribulose5-phosphate  (cytosol)
   Genes: NZ_CP042582_1_1165164_1163878

3. Ribitol:NAD+ 2-oxidoreductase, EC 1.1.1.56
   NAD + Ribitol <-> H+ + NADH + alpha-D-Ribulose  (cytosol)

Subsystem: ribitol degradation